glutathione biosynthesis

Organism: Zea mays CML277
Source: MaizeGDB_E2P2_CML277 E2P2 pathway table (computationally predicted pathway/genome database)

Identifier: GLUTATHIONESYN-PWY
Pathway class: Reductant Biosynthesis
Part of: γ-glutamyl cycle
Evidence in the reference record: experimental

Summary (from the reference record of this pathway):
General background: The tripeptide thiol glutathione (GSH; L-γ-glutamyl-L-cysteinylglycine) is ubiquitous in the vast majority of organisms. It is considered the most abundant low-molecular weight plant thiol reaching concentrations up to 2-3 mM in the cytoplasm [PMID 11489184]. In plants glutathione is linked to many processes, particularly to such involved in protection against a variety of environmental stresses [PMID 1530873]. Glutathione is an antioxidant that counteracts reactive oxygen species thus reducing oxidative stress. It is recognized as a major player in detoxifying xenobiotics [PMID 16665956] by forming less reactive or storage conjugates catalyzed by GHS S-transferases [PMID 15012285]. Glutathione has also been reported to detoxify air pollutants such as ozone and sulfur dioxide [PMID 16668420]. GHS is discussed as important storage form of reduced sulfur regulating inter-organ sulfur allocation and its biosynthesis seems to be coupled with the sulfate assimilation pathway (see sulfate reduction II (assimilatory)) [PMID 12481075]. Moreover, glutathione appears to act as signaling compound and its homeostasis is crucial for various pathways involved in cellular defense and sulfur metabolism [PMID 11997376]. Another main function of glutathione is to dispose supra-optimal concentrations of heavy metals such as cadmium that might affect enzyme functions and metabolic networks in plants. As a precursor for phytochelatin, the principal metal-binding agent in plants, glutathione is considered a vital component for the detoxification of heavy metals [PMID 16594069] [PMID 11402187]. About the pathway: The biosynthesis of glutathione is universally catalyzed in all organisms by two enzymes, glutamate-cysteine ligase [PMID 7937837] [PMID 15180996] regarded as the rate-limiting step of the pathway [PMID 1112810] and glutathione synthetase [PMID 8612643] [PMID 8914526] [PMID 15302873]. Those two steps comprise the conversion of L- glutamate, L-cysteine, glycine and 2 ATP to glutathione. The regulation of the plant enzymes is unlike those reported from other eucaryotes. For the glutamate-cysteine ligase a conformational change has been observed as means to modify enzyme activities in response to redox conditions. That differs from mammalian enzymes that regulate activity through a regulatory subunit of the enzyme [PMID 15180996].

Reactions in order:
1. L-glutamate + L-cysteine + ATP => γ-L-glutamyl-L-cysteine + ADP + phosphate + H+ (EC 6.3.2.2; GLUTCYSLIG-RXN)
   enzyme: glutamate--cysteine ligase, encoded by Zm00024ab239840, Zm00024ab269910, Zm00024ab362630
2. glycine + γ-L-glutamyl-L-cysteine + ATP => glutathione + ADP + phosphate + H+ (EC 6.3.2.3; GLUTATHIONE-SYN-RXN)
   enzyme: glutathione synthase, encoded by Zm00024ab099290, Zm00024ab116980, Zm00024ab117040, Zm00024ab117100, Zm00024ab117160, Zm00024ab140420, Zm00024ab222480, Zm00024ab262720, Zm00024ab289390, Zm00024ab403550, Zm00024ab450640, Zm00024ab450650

Genes (15): Zm00024ab239840, Zm00024ab269910, Zm00024ab362630, Zm00024ab099290, Zm00024ab116980, Zm00024ab117040, Zm00024ab117100, Zm00024ab117160, Zm00024ab140420, Zm00024ab222480, Zm00024ab262720, Zm00024ab289390, Zm00024ab403550, Zm00024ab450640, Zm00024ab450650
